1,4-dihydroxy-2-naphthoate biosynthesis in Natronolimnobius baerhuensis

Class: Quinol/quinone metabolism. Proteins placed by automatic annotation (unreviewed entries).

Sub-pathway: 1,4-dihydroxy-2-naphthoate from chorismate
Step 2 of 7: 2-succinyl-5-enolpyruvyl-6-hydroxy-3-cyclohexene-1-carboxylic-acid synthase (EC 2.2.1.9). Genes: menD (B2G88_05850, A0A202EDI1)
  isochorismate + 2-oxoglutarate + H(+) = 5-enolpyruvoyl-6-hydroxy-2-succinyl-cyclohex-3-ene-1-carboxylate + CO2 [RHEA:25593]
Step 4 of 7: o-succinylbenzoate synthase (EC 4.2.1.113). Genes: menC (B2G88_05815, A0A202EDK0)
  (1R,6R)-6-hydroxy-2-succinyl-cyclohexa-2,4-diene-1-carboxylate = 2-succinylbenzoate + H2O [RHEA:10196]
Step 6 of 7: 1,4-dihydroxy-2-naphthoyl-CoA synthase (EC 4.1.3.36). Genes: menB (B2G88_05840, A0A202EE23)
  2-succinylbenzoyl-CoA + H(+) = 1,4-dihydroxy-2-naphthoyl-CoA + H2O [RHEA:26562]
